A KEGG organism pathway
Organism: Marivirga tractuosa (Prokaryotes > Bacteria > Bacteroidota > Marivirga)
Projected from a reference pathway through KEGG orthologs, so not all of it need apply to this organism.

## Reaction sequence 1
(1) UDP-glucose => UDP-glucuronate. UDP-glucose + H2O + 2 NAD+ <=> UDP-glucuronate + 2 NADH + 2 H+ (R00286, EC 1.1.1.22). Catalysed by UDPglucose 6-dehydrogenase: Ftrac_2666, Ftrac_1465.
(2) UDP-glucuronate <=> UDP-D-galacturonate (R01385, EC 5.1.3.6). Catalysed by UDP-glucuronate 4-epimerase: Ftrac_2665, Ftrac_0598.

## Further reactions
D-Glucuronate <=> L-Gulonate. L-Gulonate + NADP+ <=> D-Glucuronate + NADPH + H+ (R01481, EC 1.1.1.2). Catalysed by alcohol dehydrogenase (NADP+): Ftrac_3685.
L-Gulonate <=> L-Gulono-1,4-lactone. L-Gulono-1,4-lactone + H2O <=> L-Gulonate (R02933, EC 3.1.1.17). Catalysed by gluconolactonase: Ftrac_2514.
D-Glucuronolactone <=> D-Glucarate. D-Glucuronolactone + NAD+ + 2 H2O <=> D-Glucarate + NADH + H+ (R02957, EC 1.2.1.3). Catalysed by aldehyde dehydrogenase (NAD+): Ftrac_2230.
2,5-Dioxopentanoate <=> 2-Oxoglutarate. 2,5-Dioxopentanoate + NADP+ + H2O <=> 2-Oxoglutarate + NADPH + H+ (R00264, EC 1.2.1.3). Catalysed by aldehyde dehydrogenase (NAD+): Ftrac_2230.

This pathway is Ascorbate and aldarate metabolism - Marivirga tractuosa.
KEGG pathway mtt00053
Class: Metabolism > Carbohydrate metabolism

## Modules complete in this genome
UDP-GlcA/GalA biosynthesis, UDP-Glc => UDP-GlcA => UDP-GalA (M00999)
